Protein glycosylation in Pogonomyrmex barbatus

Class: Protein modification. Proteins placed by automatic annotation (unreviewed entries).

Member: alpha-1,3-mannosyl-glycoprotein 2-beta-N-acetylglucosaminyltransferase (EC 2.4.1.101). Genes: LOC105427478 (A0A6I9W686)
  N(4)-(alpha-D-Man-(1->3)-[alpha-D-Man-(1->3)-[alpha-D-Man-(1->6)]-alpha-D-Man-(1->6)]-beta-D-Man-(1->4)-beta-D-GlcNAc-(1->4)-beta-D-GlcNAc)-L-asparaginyl-[protein] (N-glucan mannose isomer 5A1,2) + UDP-N-acetyl-alpha-D-glucosamine = N(4)-{beta-D-GlcNAc-(1->2)-alpha-D-Man-(1->3)-[alpha-D-Man-(1->3)-[alpha-D-Man-(1->6)]-alpha-D-Man-(1->6)]-beta-D-Man-(1->4)-beta-D-GlcNAc-(1->4)-beta-D-GlcNAc}-L-asparaginyl-[protein] + UDP + H(+) [RHEA:11456]
Member: alpha-1,6-mannosyl-glycoprotein 2-beta-N-acetylglucosaminyltransferase (EC 2.4.1.143). Genes: LOC105428964 (A0A6I9WFW5)
  an N(4)-{beta-D-GlcNAc-(1->2)-alpha-D-Man-(1->3)-[alpha-D-Man-(1->6)]-beta-D-Man-(1->4)-beta-D-GlcNAc-(1->4)-beta-D-GlcNAc}-L-asparaginyl-[protein] + UDP-N-acetyl-alpha-D-glucosamine = N(4)-{beta-D-GlcNAc-(1->2)-alpha-D-Man-(1->3)-[beta-D-GlcNAc-(1->2)-alpha-D-Man-(1->6)]-beta-D-Man-(1->4)-beta-D-GlcNAc-(1->4)-beta-D-GlcNAc}-L-asparaginyl-[protein] + UDP + H(+) [RHEA:12941]
Member: glycoprotein 6-alpha-L-fucosyltransferase (EC 2.4.1.68). Genes: LOC105425245 (A0A6I9WQW7)
  N(4)-{beta-D-GlcNAc-(1->2)-alpha-D-Man-(1->3)-[beta-D-GlcNAc-(1->2)-alpha-D-Man-(1->6)]-beta-D-Man-(1->4)-beta-D-GlcNAc-(1->4)-beta-D-GlcNAc}-L-asparaginyl-[protein] + GDP-beta-L-fucose = an N(4)-{beta-D-GlcNAc-(1->2)-alpha-D-Man-(1->3)-[beta-D-GlcNAc-(1->2)-alpha-D-Man-(1->6)]-beta-D-Man-(1->4)-beta-D-GlcNAc-(1->4)-[alpha-L-Fuc-(1->6)]-beta-D-GlcNAc}-L-asparaginyl-[protein] + GDP + H(+) [RHEA:12985]
Member: UDP-N-acetylglucosamine--dolichyl-phosphate N-acetylglucosaminephosphotransferase (EC 2.7.8.15). Genes: LOC105428494 (A0A6I9WA56)
  a di-trans,poly-cis-dolichyl phosphate + UDP-N-acetyl-alpha-D-glucosamine = an N-acetyl-alpha-D-glucosaminyl-diphospho-di-trans,poly-cis-dolichol + UMP [RHEA:13289]
Member: dolichyldiphosphatase (EC 3.6.1.43). Genes: LOC105430596 (A0A6I9XC86)
  a di-trans,poly-cis-dolichyl diphosphate + H2O = a di-trans,poly-cis-dolichyl phosphate + phosphate + H(+) [RHEA:14385]
Member: xylosylprotein 4-beta-galactosyltransferase (EC 2.4.1.133). Genes: LOC105432394 (A0A6I9WZB9)
  3-O-(beta-D-xylosyl)-L-seryl-[protein] + UDP-alpha-D-galactose = 3-O-(beta-D-galactosyl-(1->4)-beta-D-xylosyl)-L-seryl-[protein] + UDP + H(+) [RHEA:15297]
Member: dolichyl-phosphate-mannose--protein mannosyltransferase (EC 2.4.1.109). Genes: LOC105426661 (A0A6I9W3B7), LOC105426434 (A0A6I9WAS9), LOC105432591 (A0A6I9XJ86)
  a di-trans,poly-cis-dolichyl beta-D-mannosyl phosphate + L-seryl-[protein] = 3-O-(alpha-D-mannosyl)-L-seryl-[protein] + a di-trans,poly-cis-dolichyl phosphate + H(+) [RHEA:17377]
  a di-trans,poly-cis-dolichyl beta-D-mannosyl phosphate + L-threonyl-[protein] = 3-O-(alpha-D-mannosyl)-L-threonyl-[protein] + a di-trans,poly-cis-dolichyl phosphate + H(+) [RHEA:53396]
Member: dolichyl-phosphate beta-D-mannosyltransferase (EC 2.4.1.83). Genes: LOC105432308 (A0A6I9WSP4)
  a di-trans,poly-cis-dolichyl phosphate + GDP-alpha-D-mannose = a di-trans,poly-cis-dolichyl beta-D-mannosyl phosphate + GDP [RHEA:21184]
Member: dolichyl-diphosphooligosaccharide--protein glycotransferase (EC 2.4.99.18). Genes: LOC105427857 (A0A6I9W7Q5), LOC105433974 (A0A6I9WUC1)
  a di-trans,poly-cis-dolichyl diphosphooligosaccharide + L-asparaginyl-[protein] = N(4)-(oligosaccharide-(1->4)-N-acetyl-beta-D-glucosaminyl-(1->4)-N-acetyl-beta-D-glucosaminyl)-L-asparaginyl-[protein] + a di-trans,poly-cis-dolichyl diphosphate + H(+) [RHEA:22980]
Member: galactosylgalactosylxylosylprotein 3-beta-glucuronosyltransferase (EC 2.4.1.135). Genes: LOC105428179 (A0A6I9W9Q0), LOC105430454 (A0A6I9XBU9)
  3-O-(beta-D-galactosyl-(1->3)-beta-D-galactosyl-(1->4)-beta-D-xylosyl)-L-seryl-[protein] + UDP-alpha-D-glucuronate = 3-O-(beta-D-GlcA-(1->3)-beta-D-Gal-(1->3)-beta-D-Gal-(1->4)-beta-D-Xyl)-L-seryl-[protein] + UDP + H(+) [RHEA:24168]
Member: GDP-Man:Man1GlcNAc2-PP-dolichol alpha-1,3-mannosyltransferase (EC 2.4.1.132); GDP-Man:Man2GlcNAc2-PP-dolichol alpha-1,6-mannosyltransferase (EC 2.4.1.257). Genes: LOC105433355 (A0A6I9X2X3)
  a beta-D-Man-(1->4)-beta-D-GlcNAc-(1->4)-alpha-D-GlcNAc-diphospho-di-trans,poly-cis-dolichol + GDP-alpha-D-mannose = an alpha-D-Man-(1->3)-beta-D-Man-(1->4)-beta-D-GlcNAc-(1->4)-alpha-D-GlcNAc-diphospho-di-trans,poly-cis-dolichol + GDP + H(+) [RHEA:29515]
  an alpha-D-Man-(1->3)-beta-D-Man-(1->4)-beta-D-GlcNAc-(1->4)-alpha-D-GlcNAc-diphospho-di-trans,poly-cis-dolichol + GDP-alpha-D-mannose = an alpha-D-Man-(1->3)-[alpha-D-Man-(1->6)]-beta-D-Man-(1->4)-beta-D-GlcNAc-(1->4)-alpha-D-GlcNAc-diphospho-di-trans,poly-cis-dolichol + GDP + H(+) [RHEA:29519]
Member: GDP-Man:Man3GlcNAc2-PP-dolichol alpha-1,2-mannosyltransferase (EC 2.4.1.131). Genes: LOC105432151 (A0A6I9WNJ9)
  an alpha-D-Man-(1->3)-[alpha-D-Man-(1->6)]-beta-D-Man-(1->4)-beta-D-GlcNAc-(1->4)-alpha-D-GlcNAc-diphospho-di-trans,poly-cis-dolichol + 2 GDP-alpha-D-mannose = an alpha-D-Man-(1->2)-alpha-D-Man-(1->2)-alpha-D-Man-(1->3)-[alpha-D-Man-(1->6)]-beta-D-Man-(1->4)-beta-D-GlcNAc-(1->4)-alpha-D-GlcNAc-diphospho-di-trans,poly-cis-dolichol + 2 GDP + 2 H(+) [RHEA:29523]
Member: dolichyl-P-Man:Man7GlcNAc2-PP-dolichol alpha-1,6-mannosyltransferase (EC 2.4.1.260). Genes: LOC105425633 (A0A6I9W460)
  an alpha-D-Man-(1->2)-alpha-D-Man-(1->2)-alpha-D-Man-(1->3)-[alpha-D-Man-(1->2)-alpha-D-Man-(1->3)-alpha-D-Man-(1->6)]-beta-D-Man-(1->4)-beta-D-GlcNAc-(1->4)-alpha-D-GlcNAc-diphospho-di-trans,poly-cis-dolichol + a di-trans,poly-cis-dolichyl beta-D-mannosyl phosphate = an alpha-D-Man-(1->2)-alpha-D-Man-(1->2)-alpha-D-Man-(1->3)-[alpha-D-Man-(1->2)-alpha-D-Man-(1->3)-[alpha-D-Man-(1->6)]-alpha-D-Man-(1->6)]-beta-D-Man-(1->4)-beta-D-GlcNAc-(1->4)-alpha-D-GlcNAc-diphospho-di-trans,poly-cis-dolichol + a di-trans,poly-cis-dolichyl phosphate + H(+) [RHEA:29535]
Member. Genes: LOC105432588 (A0A6I9WRC2)
  3-O-[beta-D-Xyl-(1->4)-Rib-ol-P-Rib-ol-P-3-beta-D-GalNAc-(1->3)-beta-D-GlcNAc-(1->4)-(O-6-P-alpha-D-Man)]-Thr-[protein] + UDP-alpha-D-glucuronate = 3-O-[beta-D-GlcA-(1->3)-beta-D-Xyl-(1->4)-Rib-ol-P-Rib-ol-P-3-beta-D-GalNAc-(1->3)-beta-D-GlcNAc-(1->4)-(O-6-P-alpha-D-Man)]-Thr-[protein] + UDP + H(+) [RHEA:46860]
Member: polypeptide N-acetylgalactosaminyltransferase (EC 2.4.1.41). Genes: LOC105427210 (A0A6I9W6D8), LOC105429126 (A0A6I9WCN0), LOC105430704 (A0A6I9WM10)
  L-threonyl-[protein] + UDP-N-acetyl-alpha-D-galactosamine = a 3-O-[N-acetyl-alpha-D-galactosaminyl]-L-threonyl-[protein] + UDP + H(+) [RHEA:52424]
  L-seryl-[protein] + UDP-N-acetyl-alpha-D-galactosamine = a 3-O-[N-acetyl-alpha-D-galactosaminyl]-L-seryl-[protein] + UDP + H(+) [RHEA:23956]
Member: ditrans,polycis-polyprenyl diphosphate synthase [(2E,6E)-farnesyl diphosphate specific] (EC 2.5.1.87). Genes: LOC105426617 (A0A6I9W364)
  n isopentenyl diphosphate + (2E,6E)-farnesyl diphosphate = a di-trans,poly-cis-polyprenyl diphosphate + n diphosphate [RHEA:53008]
Member: dolichyl-phosphate-mannose--protein mannosyltransferase (EC 2.4.1.109). Genes: LOC105432304 (A0A6I9WQ72), LOC105431379 (A0A8N1S8J7), LOC105432562 (A0A8N1SBD7)
  a di-trans,poly-cis-dolichyl beta-D-mannosyl phosphate + L-threonyl-[protein] = 3-O-(alpha-D-mannosyl)-L-threonyl-[protein] + a di-trans,poly-cis-dolichyl phosphate + H(+) [RHEA:53396]
  a di-trans,poly-cis-dolichyl beta-D-mannosyl phosphate + L-seryl-[protein] = 3-O-(alpha-D-mannosyl)-L-seryl-[protein] + a di-trans,poly-cis-dolichyl phosphate + H(+) [RHEA:17377]
Member. Genes: LOC105429802 (A0A8N1S793)
  N(4)-(alpha-D-Man-(1->2)-alpha-D-Man-(1->2)-alpha-D-Man-(1->3)-[alpha-D-Man-(1->2)-alpha-D-Man-(1->3)-[alpha-D-Man-(1->2)-alpha-D-Man-(1->6)]-alpha-D-Man-(1->6)]-beta-D-Man-(1->4)-beta-D-GlcNAc-(1->4)-beta-D-GlcNAc)-L-asparaginyl-[protein] (N-glucan mannose isomer 9A1,2,3B1,2,3) + UDP-alpha-D-glucose = N(4)-(alpha-D-Glc-(1->3)-alpha-D-Man-(1->2)-alpha-D-Man-(1->2)-alpha-D-Man-(1->3)-[alpha-D-Man-(1->2)-alpha-D-Man-(1->3)-[alpha-D-Man-(1->2)-alpha-D-Man-(1->6)]-alpha-D-Man-(1->6)]-beta-D-Man-(1->4)-beta-D-GlcNAc-(1->4)-beta-D-GlcNAc)-L-asparaginyl-[protein] + UDP + H(+) [RHEA:61304]
Member: peptide-O-fucosyltransferase (EC 2.4.1.221). Genes: LOC105424981 (A0A6I9W1T4)
  L-seryl-[protein] + GDP-beta-L-fucose = 3-O-(alpha-L-fucosyl)-L-seryl-[protein] + GDP + H(+) [RHEA:63644]
  L-threonyl-[protein] + GDP-beta-L-fucose = 3-O-(alpha-L-fucosyl)-L-threonyl-[protein] + GDP + H(+) [RHEA:70491]
Member: polyprenal reductase (EC 1.3.1.94). Genes: LOC105422131 (A0A6I9VMH4), LOC105424474 (A0A6I9WMK7)
  a di-trans,poly-cis-dolichal + NADP(+) = a di-trans,poly-cis-polyprenal + NADPH + H(+) [RHEA:80727]
Other members. Genes: LOC105422802 (A0A6I9VUZ3), LOC105423830 (A0A6I9VV97), LOC105424375 (A0A6I9VZV5), LOC105426065 (A0A6I9W1D4), LOC105424862 (A0A6I9W527), LOC105425175 (A0A6I9W694), LOC105427323 (A0A6I9W6N6), LOC105428639 (A0A6I9WB98), LOC105428016 (A0A6I9WGH6), LOC105430475 (A0A6I9WHM3), LOC105429896 (A0A6I9WJ73), LOC105431071 (A0A6I9WKC6), LOC105431906 (A0A6I9WMQ1), LOC105430330 (A0A6I9WR85), LOC105432721 (A0A6I9X0C6), LOC105427726 (A0A6I9X0V8), LOC105429817 (A0A6I9X9H1), LOC105430485 (A0A6I9XBY2), LOC105431936 (A0A6I9XH07), LOC105428021 (A0A8N1S5U2), LOC105425145 (A0A8N1S6C5), LOC105429414 (A0A8N1S9H6)
